D-gluconate degradation in Cryptococcus amylolentus CBS 6039

Class: Carbohydrate acid metabolism. Proteins placed by automatic annotation (unreviewed entries).

Member: gluconokinase (EC 2.7.1.12). Genes: L202_00030 (A0A1E3I6L8)
  D-gluconate + ATP = 6-phospho-D-gluconate + ADP + H(+) [RHEA:19433]
